Pathway: Pyruvate metabolism - Avibacterium volantium
KEGG pathway avt00620
Organism: Avibacterium volantium (Prokaryotes > Bacteria > other Gammaproteobacteria > Avibacterium)
Genes are placed on KEGG's reference pathway by orthology. The organism may not use every step.
Class: Metabolism > Carbohydrate metabolism

[Pyruvate oxidation, pyruvate => acetyl-CoA (module M00307, complete in this genome)]
(1) Pyruvate + Thiamin diphosphate => 2-(alpha-Hydroxyethyl)thiamine diphosphate. Pyruvate + Thiamin diphosphate <=> 2-(alpha-Hydroxyethyl)thiamine diphosphate + CO2 (R00014, EC 1.2.4.1). Catalysed by pyruvate dehydrogenase E1 component: aceE (NCTC3438_01510).
(2) 2-(alpha-Hydroxyethyl)thiamine diphosphate + Enzyme N6-(lipoyl)lysine <=> [Dihydrolipoyllysine-residue acetyltransferase] S-acetyldihydrolipoyllysine + Thiamin diphosphate (R03270, EC 1.2.4.1). Catalysed by pyruvate dehydrogenase E1 component: aceE.
(3) [Dihydrolipoyllysine-residue acetyltransferase] S-acetyldihydrolipoyllysine <=> Acetyl-CoA + Enzyme N6-(dihydrolipoyl)lysine. Acetyl-CoA + Enzyme N6-(dihydrolipoyl)lysine <=> CoA + [Dihydrolipoyllysine-residue acetyltransferase] S-acetyldihydrolipoyllysine (R02569, EC 2.3.1.12). Catalysed by pyruvate dehydrogenase E2 component (dihydrolipoyllysine-residue acetyltransferase): aceF (NCTC3438_01509).
  Alternative to steps 1-3: Pyruvate => Acetyl-CoA. Pyruvate + CoA + NAD+ <=> Acetyl-CoA + CO2 + NADH + H+ (R00209, EC 1.2.1.104). Catalysed by pyruvate dehydrogenase E1 component: aceE; dihydrolipoyl dehydrogenase: lpdA (NCTC3438_01508); pyruvate dehydrogenase E2 component (dihydrolipoyllysine-residue acetyltransferase): aceF.
(4) Enzyme N6-(dihydrolipoyl)lysine <=> Enzyme N6-(lipoyl)lysine. Enzyme N6-(dihydrolipoyl)lysine + NAD+ <=> Enzyme N6-(lipoyl)lysine + NADH + H+ (R07618, EC 1.8.1.4). Catalysed by dihydrolipoyl dehydrogenase: lpdA.

[Phosphate acetyltransferase-acetate kinase pathway, acetyl-CoA => acetate (module M00579, complete in this genome)]
(1) Acetyl-CoA <=> Acetyl phosphate. Acetyl-CoA + Orthophosphate <=> CoA + Acetyl phosphate (R00230, EC 2.3.1.8). Catalysed by phosphate acetyltransferase: pta (NCTC3438_01496).
(2) Acetyl phosphate <=> Acetate. ATP + Acetate <=> ADP + Acetyl phosphate (R00315, EC 2.7.2.1). Catalysed by acetate kinase: ackA (NCTC3438_01495).

[CAM (Crassulacean acid metabolism), dark (module M00168, complete in this genome)]
(1) Phosphoenolpyruvate + CO2 => Oxaloacetate. Orthophosphate + Oxaloacetate <=> H2O + Phosphoenolpyruvate + CO2 (R00345, EC 4.1.1.31). Catalysed by phosphoenolpyruvate carboxylase: ppc (NCTC3438_01669).
(2) Oxaloacetate <=> (S)-Malate. (S)-Malate + NAD+ <=> Oxaloacetate + NADH + H+ (R00342, EC 1.1.1.37). Catalysed by malate dehydrogenase: mdh (NCTC3438_01540).

[Further reactions]
  (S)-Malate <=> Pyruvate + CO2. (S)-Malate + NADP+ <=> Pyruvate + CO2 + NADPH + H+ (R00216, EC 1.1.1.40). Catalysed by malate dehydrogenase (oxaloacetate-decarboxylating)(NADP+): maeB (NCTC3438_00834).
  Phosphoenolpyruvate => Pyruvate. ATP + Pyruvate <=> ADP + Phosphoenolpyruvate (R00200, EC 2.7.1.40). Catalysed by pyruvate kinase: pykA (NCTC3438_01148).
  Acetyl phosphate => Acetate. Acetyl phosphate + H2O <=> Acetate + Orthophosphate (R00317, EC 3.6.1.7). Catalysed by acylphosphatase: yccX (NCTC3438_01479).
  Acetyl-CoA + Formate <=> Pyruvate. Acetyl-CoA + Formate <=> CoA + Pyruvate (R00212, EC 2.3.1.54). Catalysed by formate C-acetyltransferase: pflB (NCTC3438_00924).
  (S)-Malate <=> Pyruvate. (S)-Malate + NAD+ <=> Pyruvate + CO2 + NADH + H+ (R00214, EC 1.1.1.38). Catalysed by malate dehydrogenase (oxaloacetate-decarboxylating): maeA (NCTC3438_01175).
  Acetyl-CoA => Malonyl-CoA. ATP + Acetyl-CoA + HCO3- <=> ADP + Orthophosphate + Malonyl-CoA (R00742, EC 6.4.1.2). Catalysed by acetyl-CoA carboxylase, biotin carboxylase subunit: accC (NCTC3438_00050); acetyl-CoA carboxylase carboxyl transferase subunit alpha: accA (NCTC3438_01594); acetyl-CoA carboxylase carboxyl transferase subunit beta: accD (NCTC3438_01487); acetyl-CoA carboxylase biotin carboxyl carrier protein: accB (NCTC3438_00051).
  Acetyl-CoA => alpha-Isopropylmalate. alpha-Isopropylmalate + CoA <=> Acetyl-CoA + 3-Methyl-2-oxobutanoic acid + H2O (R01213, EC 2.3.3.13). Catalysed by 2-isopropylmalate synthase: leuA (NCTC3438_00654).
  Pyruvate <=> (R)-Lactate. (R)-Lactate + Quinone <=> Pyruvate + Hydroquinone (R11591, EC 1.1.5.12). Catalysed by D-lactate dehydrogenase (quinone): dld (NCTC3438_01650).
  (R)-Lactate <=> Pyruvate. (R)-Lactate + NAD+ <=> Pyruvate + NADH + H+ (R00704, EC 1.1.1.28). Catalysed by D-lactate dehydrogenase (quinone): dld; D-lactate dehydrogenase: ldhA (NCTC3438_01089).
  Oxaloacetate <=> Phosphoenolpyruvate. ATP + Oxaloacetate <=> ADP + Phosphoenolpyruvate + CO2 (R00341, EC 4.1.1.49). Catalysed by phosphoenolpyruvate carboxykinase (ATP): pckA (NCTC3438_00148).
  Phosphoenolpyruvate => Pyruvate. Nucleoside triphosphate + Pyruvate <=> NDP + Phosphoenolpyruvate (R02320, EC 2.7.1.40). Catalysed by pyruvate kinase: pykA.
  Oxaloacetate => Pyruvate. Oxaloacetate + 2 Sodium cation <=> Pyruvate + CO2 + 2 Sodium cation (R12212, EC 7.2.4.2). Catalysed by oxaloacetate decarboxylase (Na+ extruding) subunit alpha: NCTC3438_00330; oxaloacetate decarboxylase (Na+ extruding) subunit gamma: oadG (NCTC3438_00329); carboxybiotin decarboxylase: oadB (NCTC3438_00331).
  (S)-Malate <=> Fumarate. (S)-Malate <=> Fumarate + H2O (R01082, EC 4.2.1.2). Catalysed by fumarate hydratase, class II: fumC (NCTC3438_01202).
  Fumarate => Succinate. Quinone + Succinate <=> Hydroquinone + Fumarate (R02164, EC 1.3.5.1). Catalysed by succinate dehydrogenase flavoprotein subunit: frdA (NCTC3438_01848); succinate dehydrogenase iron-sulfur subunit: frdB (NCTC3438_01849); succinate dehydrogenase subunit C: frdC (NCTC3438_01850); succinate dehydrogenase subunit D: frdD (NCTC3438_01851).
  (S)-Lactate <=> Pyruvate. (S)-Lactate + NAD+ <=> Pyruvate + NADH + H+ (R00703, EC 1.1.1.27). Catalysed by L-lactate dehydrogenase: ldh (NCTC3438_01307).
  Acetaldehyde <=> Acetyl-CoA. Acetaldehyde + CoA + NAD+ <=> Acetyl-CoA + NADH + H+ (R00228, EC 1.2.1.10). Catalysed by acetaldehyde dehydrogenase / alcohol dehydrogenase: adhE (NCTC3438_00778).
  Ethanol <=> Acetaldehyde. Ethanol + NAD+ <=> Acetaldehyde + NADH + H+ (R00754, EC 1.1.1.1). Catalysed by acetaldehyde dehydrogenase / alcohol dehydrogenase: adhE.
  (R)-S-Lactoylglutathione => (R)-Lactate. (R)-S-Lactoylglutathione + H2O <=> Glutathione + (R)-Lactate (R01736, EC 3.1.2.6). Catalysed by hydroxyacylglutathione hydrolase: gloB (NCTC3438_01297), NCTC3438_01616.
  Methylglyoxal => (R)-Lactate. (R)-Lactate <=> Methylglyoxal + H2O (R09796, EC 4.2.1.130). Catalysed by D-lactate dehydratase / protein deglycase: hchA (NCTC3438_00989).
  (R)-S-Lactoylglutathione <=> Methylglyoxal. (R)-S-Lactoylglutathione <=> Glutathione + Methylglyoxal (R02530, EC 4.4.1.5). Catalysed by lactoylglutathione lyase: gloA (NCTC3438_01067).

[Modules complete in this genome]
  Phosphate acetyltransferase-acetate kinase pathway, acetyl-CoA => acetate (M00579)
  CAM (Crassulacean acid metabolism), dark (M00168)
  Pyruvate oxidation, pyruvate => acetyl-CoA (M00307)
